EMBL GEMs Thermaerobacter subterraneus DSM 13965: Central Metabolism
Organism: Thermaerobacter subterraneus DSM 13965
3 reactions and 4 genes.
The model file names no subsystems; reactions are grouped by the subsystem or pathway that their identifiers have in BiGG, VMH, KEGG or MetaCyc, so a group may be only a fragment of its pathway.

1. Gamma-hydroxybutyrate dehydrogenase (NADPH), EC 1.1.1.-, 1.1.1.
   H+ + Nicotinamide adenine dinucleotide phosphate - reduced + Succinic semialdehyde <=> Gamma-hydroxybutyrate + Nicotinamide adenine dinucleotide phosphate  (cytosol)
   Genes: WP_083855326.1

2. Isobutyryl-CoA mutase, EC 5.4.99.13
   Butanoyl-CoA <=> Isobutyryl-CoA  (cytosol)
   Genes: WP_006903890.1 and WP_006903891.1

3. Pyruvate,phosphate dikinase., EC 2.7.9.1
   ATP + Phosphate + Pyruvate => AMP + H+ + Phosphoenolpyruvate + Diphosphate  (cytosol)
   Genes: WP_006902979.1